Pathway: MAPK signaling pathway - Nothoprocta perdicaria (Chilean tinamou)
KEGG pathway npd04010
Organism: Nothoprocta perdicaria (Chilean tinamou) (Eukaryotes > Animals > Birds > Palaeognathae)
Derived from the reference map by orthology, which does not show that the pathway is active here.
Class: Environmental Information Processing > Signal transduction

The mitogen-activated protein kinase (MAPK) cascade is a highly conserved module that is involved in various cellular functions, including cell proliferation, differentiation and migration. Mammals express at least four distinctly regulated groups of MAPKs, extracellular signal-related kinases (ERK)-1/2, Jun amino-terminal kinases (JNK1/2/3), p38 proteins (p38alpha/beta/gamma/delta) and ERK5, that are activated by specific MAPKKs: MEK1/2 for ERK1/2, MKK3/6 for the p38, MKK4/7 (JNKK1/2) for the JNKs, and MEK5 for ERK5. Each MAPKK, however, can be activated by more than one MAPKKK, increasing the complexity and diversity of MAPK signalling. Presumably each MAPKKK confers responsiveness to distinct stimuli. For example, activation of ERK1/2 by growth factors depends on the MAPKKK c-Raf, but other MAPKKKs may activate ERK1/2 in response to pro-inflammatory stimuli.

Interactions and regulation (reference wiring, genes placed by orthology):
  Key: -> activation, -| inhibition, => induced expression, =| repressed expression, --- binding, -+- dissociation, ..> indirect effect, -/- lost interaction, ... state change.
  3',5'-Cyclic AMP -> RAPGEF2; PRKACB
  RAPGEF2 -> HRAS group (HRAS, KRAS, NRAS, RRAS2, MRAS)
  HRAS group -> BRAF; RAF1
  HRAS group is linked to MAP3K1 (relation type not given)
  RAF1 phosphorylates MAP2K1 and MAP2K2
  MAP2K2 phosphorylates MAPK1
  MAPK1 --- LAMTOR3
  MAPK1 phosphorylates MAPT, STMN1, PLA2G4F group (PLA2G4F, PLA2G4A, 112942456 [PLA2G4], 112942457 [PLA2G4], 112942458 [PLA2G4], 112942459 [PLA2G4], 112942468 [PLA2G4], 112942469 [PLA2G4], 112942489 [PLA2G4], 112942493 [PLA2G4], 112942494 [PLA2G4]), MKNK1/MKNK2, RPS6KA1 group (RPS6KA1, RPS6KA2, RPS6KA3, RPS6KA6), ELK4 and the complex of MYC + MAX
  LAMTOR3 --- MAP2K1; MAP2K2
  MAP2K1 phosphorylates MAPK1
  RPS6KA1 group phosphorylates ATF4
  MKNK1/MKNK2 phosphorylates ATF4
  BRAF phosphorylates MAP2K1 and MAP2K2
  MAP3K1 phosphorylates CHUK/IKBKB, MAP2K4, MAP2K1 and MAP2K2
  CHUK/IKBKB ..> NFKB1/NFKB2
  MAP2K4 --- MAPK8IP3; CRKL/CRK; 112956756 [FLNA]; ARRB1
  MAP2K4 phosphorylates MAPK10/MAPK9/MAPK8
  MAPK8IP3 --- MAP3K1
  MAPK10/MAPK9/MAPK8 --- MAPK8IP3; CRKL/CRK
  MAPK10/MAPK9/MAPK8 phosphorylates JUN/FOS
  MAPK10/MAPK9/MAPK8 -| NFATC1; NFATC3 (phosphorylation)
  PRKACB phosphorylates RAP1A/RAP1B
  RAP1A/RAP1B -> BRAF
  Diacylglycerol -> PRKCA/PRKCB; PRKACB
  PRKCA/PRKCB phosphorylates HRAS group and RAF1
  CACNA1B group (CACNA1B, CACNA1D, CACNA1E, CACNA1G, CACNA1H, CACNA1I, CACNA1S, CACNA2D1, CACNA2D2, CACNA2D3, CACNA2D4, CACNB1, CACNB2, CACNB3, CACNB4, CACNG1, CACNG2, CACNG3, CACNG4, CACNG5) is linked to RASGRF1/RASGRF2 and RASGRP1/RASGRP3 via Calcium cation
  RASGRP1/RASGRP3 -> HRAS group
  RASGRF1/RASGRF2 -> HRAS group
  EGF group (EGF, TGFA, EREG, AREG, FGF1, FGF2, FGF20, FGF3, FGF4, FGF18, FGF10, FGF22, FGF16, FGF5, FGF9, FGF7, FGF8, FGF19, FGF23, NGF, BDNF, NTF3, INS, IGF1, IGF2, PDGFA, PDGFB, PDGFC, PDGFD, CSF1, KITLG, VEGFA, PGF, VEGFD, VEGFC, HGF, ANGPT1, ANGPT2, ANGPT4, EFNA2, EFNA5, EFNA1, EFNA3, EFNA4, GDNF, ARTN, 112952924 [FGF], 112958059 [PGF], 112949117 [NRTN]) -> EGFR group (EGFR, ERBB2, ERBB4, FGFR1, FGFR2, FGFR3, FGFR4, NGFR, NTRK1, NTRK2, INSR, IGF1R, PDGFRA, PDGFRB, CSF1R, KIT, FLT3, FLT1, FLT4, KDR, MET, TEK, EPHA2, 112947066 [FLT1], 112945067 [RET])
  GNA12/GNG12 -> RASA2
  RASA2 -| HRAS group
  SOS1/SOS2 --- GRB2
  SOS1/SOS2 -> HRAS group
  GRB2 --- EGFR group
  NF1 -| HRAS group
  RASA1 -| HRAS group
  PTPRR group (PTPRR, PTPN5, PTPN7, DUSP3) -| MAPK1 (dephosphorylation)
  DUSP1 group (DUSP1, DUSP8, DUSP16, DUSP7, DUSP4, DUSP5, DUSP6, DUSP10) -| MAPK1 (dephosphorylation)
  HSPA8/112950838 [HSPA1_6_8] -| MAPK10/MAPK9/MAPK8
  PPP3CC group (PPP3CC, PPP3CB, PPP3CA, PPP3R1) dephosphorylates NFATC1 and NFATC3
  the complex of SRF + ELK4 => FOS
  SRF --- ELK4
  RAC1 group (RAC1, CDC42, RAC2, RAC3) -> MAP3K1; PAK1/PAK2
  PAK1/PAK2 phosphorylates MAP3K2/MAP3K3/112958101 [MAP3K3]
  NRK/MAP4K4 phosphorylates MAP3K1
  MAP4K3 phosphorylates MAP3K1
  MAP3K8 phosphorylates MAP3K14, CHUK/IKBKB, MAP2K1 and MAP2K2
  MAP3K14 ..> NFKB1/NFKB2
  MAP3K14 phosphorylates CHUK/IKBKB
  PPM1A -| MAP2K3; MAP2K6; MAP2K4 (dephosphorylation)
  MAP2K6 phosphorylates MAPK13 group (MAPK13, MAPK14, MAPK11, MAPK12)
  MAPK13 group phosphorylates ATF2, ELK4, MAX, MEF2C, MAPKAPK5, MAPKAPK2/MAPKAPK3, RPS6KA5 and CDC25B
  RPS6KA5 phosphorylates ATF4
  MAPKAPK2/MAPKAPK3 phosphorylates HSPB1 and ATF4
  MAPKAPK5 phosphorylates HSPB1
  MAP2K3 phosphorylates MAPK13 group
  MAPK8IP1/MAPK8IP2 --- MAPK10/MAPK9/MAPK8
  DUSP8 group (DUSP8, DUSP16, DUSP7, DUSP4, DUSP5, DUSP10) -| MAPK10/MAPK9/MAPK8; MAPK13 group (dephosphorylation)
  MECOM -| MAPK10/MAPK9/MAPK8
  IL1B -> IL1RAP/112954964 [IL1R1]
  IL1RAP/112954964 [IL1R1] -> MYD88
  MYD88 -> IRAK4
  IRAK4 -> TRAF6 (indirect effect)
  TRAF6 --- TAB1
  TAB1 -> MAP3K7
  MAP3K7 phosphorylates MAP3K14, CHUK/IKBKB, MAP2K3, MAP2K6 and NLK
  FASLG -> FAS
  TGFB2/TGFB3 -> TGFBR2/TGFBR1/112954963 [TGFBR2]
  TNFRSF1A is linked to TRADD (relation type not given)
  TRADD -> TRAF2
  TRADD -> CASP3 (indirect effect)
  CASP3 -> STK4/STK3; PAK1/PAK2; MAP3K1
  TRAF2 -> MAP3K5; MAP3K1; TAB1
  MAP3K5 phosphorylates MAP2K3 and MAP2K6
  MAP3K6 phosphorylates MAP2K3 and MAP2K6
  AKT3/AKT1/AKT2 -| MAP3K5; MAP2K4 (phosphorylation)
  PTPRR group -| MAPK10/MAPK9/MAPK8; MAPK13 group (dephosphorylation)
  GADD45A/GADD45B/GADD45G -> MAP3K4
  MAP3K4 -> MAP2K3; MAP2K6 (phosphorylation)
  TAB2 --- TRAF6
  TAB2 -> MAP3K7
  TAOK3/TAOK1 -> MAP2K3; MAP2K6 (phosphorylation)
  PPM1B -| MAP3K7 (dephosphorylation)
  PPP5C -| MAP3K5 (dephosphorylation)

Genes:
  MET (112942328): hepatocyte growth factor receptor [K05099; EC 2.7.10.1]
  NTF3 (112942340): neurotrophin-3 [K04356]
  112942456: cytosolic phospholipase A2 epsilon-like [K16342; EC 3.1.1.4]
  112942457: cytosolic phospholipase A2 epsilon-like [K16342; EC 3.1.1.4]
  112942458: cytosolic phospholipase A2 epsilon-like [K16342; EC 3.1.1.4]
  112942459: cytosolic phospholipase A2 epsilon-like [K16342; EC 3.1.1.4]
  112942468: cytosolic phospholipase A2 zeta-like [K16342; EC 3.1.1.4]
  112942469: cytosolic phospholipase A2 epsilon-like [K16342; EC 3.1.1.4]
  PLA2G4F (112942485): cytosolic phospholipase A2 zeta [K16342; EC 3.1.1.4]
  112942489: cytosolic phospholipase A2 beta-like [K16342; EC 3.1.1.4]
  112942493: cytosolic phospholipase A2 epsilon-like [K16342; EC 3.1.1.4]
  112942494: cytosolic phospholipase A2 epsilon-like [K16342; EC 3.1.1.4]
  PDGFRA (112942568): platelet-derived growth factor receptor alpha isoform X1 [K04363; EC 2.7.10.1]
  FGF20 (112942594): fibroblast growth factor 20 [K04358]
  CASP3 (112942609): caspase-3 [K02187; EC 3.4.22.56]
  KDR (112942612): vascular endothelial growth factor receptor 2 [K05098; EC 2.7.10.1]
  KIT (112942654): mast/stem cell growth factor receptor Kit [K05091; EC 2.7.10.1]
  MKNK1 (112942759): MAP kinase-interacting serine/threonine-protein kinase 1 isoform X1 [K04372; EC 2.7.11.1]
  NTRK2 (112942772): BDNF/NT-3 growth factors receptor isoform X1 [K04360; EC 2.7.10.1]
  DUSP10 (112942799): dual specificity protein phosphatase 10 [K20216; EC 3.1.3.16, 3.1.3.48]
  PPP3R1 (112942902): calcineurin subunit B type 1 [K06268]
  FGFR3 (112942995): fibroblast growth factor receptor 3 [K05094; EC 2.7.10.1]
  ANGPT2 (112943150): angiopoietin-2 [K05466]
  PAK1 (112943376): serine/threonine-protein kinase PAK 1 [K04409; EC 2.7.11.1]
  TRAF6 (112943501): TNF receptor-associated factor 6 [K03175; EC 2.3.2.27]
  HRAS (112943529): GTPase HRas [K02833]
  JUN (112943557): transcription factor AP-1 [K04448]
  FGF3 (112943563): fibroblast growth factor 3 [K04358]
  FGF4 (112943564): fibroblast growth factor 4 [K04358]
  FGF19 (112943565): fibroblast growth factor 19 [K22603]
  RRAS2 (112943569): ras-related protein R-Ras2 [K07830]
  NFATC1 (112943669): nuclear factor of activated T-cells, cytoplasmic 1 isoform X1 [K04446]
  INSR (112943851): insulin receptor [K04527; EC 2.7.10.1]
  VEGFD (112944010): vascular endothelial growth factor D [K05449]
  FGF18 (112944294): fibroblast growth factor 18 [K04358]
  GDNF (112944427): glial cell line-derived neurotrophic factor isoform X1 [K05452]
  RASGRF2 (112944556): ras-specific guanine nucleotide-releasing factor 2 [K12326]
  RAP1A (112944571): ras-related protein Rap-1A [K04353]
  MAPKAPK2 (112944579): MAP kinase-activated protein kinase 2 [K04443; EC 2.7.11.1]
  CSF1 (112944601): macrophage colony-stimulating factor 1 [K05453]
  PAK2 (112944889): serine/threonine-protein kinase PAK 2 [K04410; EC 2.7.11.1]
  112945067: proto-oncogene tyrosine-protein kinase receptor Ret-like [K05126; EC 2.7.10.1]
  DUSP8 (112945238): dual specificity protein phosphatase 8 [K04459; EC 3.1.3.16, 3.1.3.48]
  IGF2 (112945240): insulin-like growth factor II isoform X1 [K13769]
  INS (112945254): insulin [K04526]
  RAC3 (112945343): ras-related C3 botulinum toxin substrate 3 [K07861]
  GADD45A (112945540): growth arrest and DNA damage-inducible protein GADD45 alpha [K04402]
  GNG12 (112945554): guanine nucleotide-binding protein G(I)/G(S)/G(O) subunit gamma-12 [K04347]
  EGFR (112945566): epidermal growth factor receptor isoform X1 [K04361; EC 2.7.10.1]
  RASA1 (112945604): ras GTPase-activating protein 1 [K04352]
  MEF2C (112945605): myocyte-specific enhancer factor 2C isoform X1 [K04454]
  BRAF (112945628): serine/threonine-protein kinase B-raf [K04365; EC 2.7.11.1]
  MAP3K1 (112945646): mitogen-activated protein kinase kinase kinase 1 [K04416; EC 2.7.11.25]
  TAOK3 (112945862): serine/threonine-protein kinase TAO3 isoform X1 [K04429; EC 2.7.11.1]
  CRKL (112945911): crk-like protein [K04438]
  MAPK1 (112945932): mitogen-activated protein kinase 1 [K04371; EC 2.7.11.24]
  PRKACB (112946238): cAMP-dependent protein kinase catalytic subunit beta isoform X1 [K04345; EC 2.7.11.11]
  HSPA8 (112946293): heat shock cognate 71 kDa protein [K03283]
  CACNB4 (112946348): voltage-dependent L-type calcium channel subunit beta-4 isoform X1 [K04865]
  ATF4 (112946444): cyclic AMP-dependent transcription factor ATF-4 [K04374]
  CACNA1I (112946463): voltage-dependent T-type calcium channel subunit alpha-1I [K04856]
  MAP3K7 (112946540): mitogen-activated protein kinase kinase kinase 7 isoform X1 [K04427; EC 2.7.11.25]
  IGF1 (112946628): insulin-like growth factor I [K05459]
  MAP3K9 (112946696): mitogen-activated protein kinase kinase kinase 9 [K04417; EC 2.7.11.25]
  FGF10 (112946735): fibroblast growth factor 10 [K04358]
  MAP3K13 (112946786): mitogen-activated protein kinase kinase kinase 13 [K04422; EC 2.7.11.25]
  EFNA2 (112946815): ephrin-A2 [K05462]
  FGF22 (112946830): fibroblast growth factor 22 [K04358]
  NRK (112946960): nik-related protein kinase [K04407; EC 2.7.11.1]
  112947066: vascular endothelial growth factor receptor kdr-like [K05096; EC 2.7.10.1]
  FGF16 (112947111): fibroblast growth factor 16 [K04358]
  CACNB2 (112947361): voltage-dependent L-type calcium channel subunit beta-2 isoform X1 [K04863]
  NFATC3 (112947678): nuclear factor of activated T-cells, cytoplasmic 3 isoform X1 [K17333]
  TAB1 (112947715): TGF-beta-activated kinase 1 and MAP3K7-binding protein 1 [K04403]
  PDGFB (112947750): platelet-derived growth factor subunit B [K17386]
  RAC2 (112947758): ras-related C3 botulinum toxin substrate 2 [K07860]
  RASA2 (112947886): ras GTPase-activating protein 2 [K08053]
  MAP2K1 (112948263): dual specificity mitogen-activated protein kinase kinase 1 [K04368; EC 2.7.12.2]
  IGF1R (112948275): insulin-like growth factor 1 receptor isoform X1 [K05087; EC 2.7.10.1]
  MAP2K5 (112948319): dual specificity mitogen-activated protein kinase kinase 5 isoform X1 [K04463; EC 2.7.12.2]
  RASGRF1 (112948337): ras-specific guanine nucleotide-releasing factor 1 isoform X1 [K04349]
  CHUK (112948431): inhibitor of nuclear factor kappa-B kinase subunit alpha [K04467; EC 2.7.11.10]
  VEGFC (112948549): vascular endothelial growth factor C isoform X1 [K05449]
  EFNA5 (112948705): ephrin-A5 [K05462]
  AKT3 (112948774): RAC-gamma serine/threonine-protein kinase [K04456; EC 2.7.11.1]
  BDNF (112948838): brain-derived neurotrophic factor [K04355]
  MAPK10 (112948967): mitogen-activated protein kinase 10 isoform X1 [K04440; EC 2.7.11.24]
  ERBB2 (112949026): receptor tyrosine-protein kinase erbB-2 [K05083; EC 2.7.10.1]
  NGFR (112949046): tumor necrosis factor receptor superfamily member 16 isoform X1 [K02583]
  GADD45B (112949082): growth arrest and DNA damage-inducible protein GADD45 beta [K04402]
  MKNK2 (112949086): MAP kinase-interacting serine/threonine-protein kinase 2 [K04372; EC 2.7.11.1]
  MAP2K2 (112949088): dual specificity mitogen-activated protein kinase kinase 2 [K04369; EC 2.7.12.2]
  112949117: neurturin [K25414]
  MAPKAPK3 (112949140): MAP kinase-activated protein kinase 3 [K04444; EC 2.7.11.1]
  ARRB1 (112949171): beta-arrestin-1 [K04439]
  RAPGEF2 (112949231): rap guanine nucleotide exchange factor 2 isoform X1 [K08018]
  PDGFC (112949314): platelet-derived growth factor C [K05450]
  MAPKAPK5 (112949385): MAP kinase-activated protein kinase 5 isoform X1 [K04442; EC 2.7.11.1]
  ANGPT4 (112949549): angiopoietin-4 [K05467]
  STK4 (112949613): serine/threonine-protein kinase 4 [K04411]
  TGFA (112949776): protransforming growth factor alpha [K08774]
  AREG (112950060): amphiregulin [K09782]
  MAP3K2 (112950071): mitogen-activated protein kinase kinase kinase 2 [K04420; EC 2.7.11.25]
  EREG (112950082): proepiregulin [K09784]
  FGF5 (112950102): fibroblast growth factor 5 [K04358]
  FGF9 (112950113): fibroblast growth factor 9 [K04358]
  MAP3K20 (112950166): mitogen-activated protein kinase kinase kinase 20 isoform X1 [K04424; EC 2.7.11.25]
  FGF2 (112950246): fibroblast growth factor 2 [K18497]
  NR4A1 (112950309): nuclear receptor subfamily 4 group A member 1 [K04465]
  CACNB3 (112950313): voltage-dependent L-type calcium channel subunit beta-3 [K04864]
  CACNA1E (112950393): LOW QUALITY PROTEIN: voltage-dependent R-type calcium channel subunit alpha-1E [K04852]
  PPP3CC (112950459): serine/threonine-protein phosphatase 2B catalytic subunit gamma isoform [K04348; EC 3.1.3.16]
  IL1B (112950535): interleukin-1 beta [K04519]
  TRADD (112950558): tumor necrosis factor receptor type 1-associated DEATH domain protein [K03171]
  KRAS (112950669): GTPase KRas [K07827]
  RPS6KA1 (112950735): ribosomal protein S6 kinase alpha-1 [K04373; EC 2.7.11.1]
  112950838: LOW QUALITY PROTEIN: heat shock 70 kDa protein 1-like [K03283]
  MAP3K6 (112950846): mitogen-activated protein kinase kinase kinase 6 [K04425; EC 2.7.11.25]
  STMN1 (112950901): stathmin [K04381]
  MAP3K14 (112951091): mitogen-activated protein kinase kinase kinase 14 [K04466; EC 2.7.11.25]
  PLA2G4A (112951109): cytosolic phospholipase A2 [K16342; EC 3.1.1.4]
  FASLG (112951177): tumor necrosis factor ligand superfamily member 6 [K04389]
  MAP4K3 (112951360): mitogen-activated protein kinase kinase kinase kinase 3 isoform X1 [K04406; EC 2.7.11.1]
  PTPN5 (112951449): tyrosine-protein phosphatase non-receptor type 5 isoform X1 [K18018; EC 3.1.3.48]
  NRAS (112951487): GTPase NRas [K07828]
  NGF (112951503): beta-nerve growth factor isoform X1 [K02582]
  PPP3CB (112951551): serine/threonine-protein phosphatase 2B catalytic subunit beta isoform [K04348; EC 3.1.3.16]
  TAB2 (112951648): TGF-beta-activated kinase 1 and MAP3K7-binding protein 2 [K04404]
  PDGFD (112951854): platelet-derived growth factor D [K05450]
  MAP3K4 (112951950): mitogen-activated protein kinase kinase kinase 4 [K04428; EC 2.7.11.25]
  RPS6KA2 (112951968): ribosomal protein S6 kinase alpha-2 [K04373; EC 2.7.11.1]
  DUSP16 (112951995): dual specificity protein phosphatase 16 [K04459; EC 3.1.3.16, 3.1.3.48]
  MECOM (112952459): MDS1 and EVI1 complex locus protein [K04462; EC 2.1.1.367]
  IL1RAP (112952527): interleukin-1 receptor accessory protein isoform X1 [K04723]
  MAP4K4 (112952603): mitogen-activated protein kinase kinase kinase kinase 4 [K04407; EC 2.7.11.1]
  TGFBR2 (112952606): TGF-beta receptor type-2 [K04388; EC 2.7.11.30]
  FGF1 (112952766): fibroblast growth factor 1 [K18496]
  FGF7 (112952820): fibroblast growth factor 7 [K04358]
  MAPK8IP1 (112952898): C-Jun-amino-terminal kinase-interacting protein 1 [K04434]
  FGFR1 (112952906): fibroblast growth factor receptor 1 isoform X1 [K04362; EC 2.7.10.1]
  112952924: fibroblast growth factor [K04358]
  EFNA1 (112952990): ephrin-A1 [K05462]
  EFNA3 (112952991): ephrin-A3 [K05462]
  EFNA4 (112952992): ephrin-A4 [K05462]
  RAF1 (112953017): RAF proto-oncogene serine/threonine-protein kinase isoform X1 [K04366; EC 2.7.11.1]
  CACNA2D3 (112953042): voltage-dependent calcium channel subunit alpha-2/delta-3 isoform X1 [K04860]
  CACNA2D2 (112953054): voltage-dependent calcium channel subunit alpha-2/delta-2 [K04859]
  CACNA1D (112953071): voltage-dependent L-type calcium channel subunit alpha-1D isoform X1 [K04851]
  DUSP7 (112953115): dual specificity protein phosphatase 7 [K04459; EC 3.1.3.16, 3.1.3.48]
  TGFBR1 (112953156): TGF-beta receptor type-1 [K04674; EC 2.7.11.30]
  PPM1B (112953216): protein phosphatase 1B [K04461; EC 3.1.3.16]
  RPS6KA5 (112953405): ribosomal protein S6 kinase alpha-5 isoform X1 [K04445; EC 2.7.11.1]
  DUSP4 (112953442): dual specificity protein phosphatase 4 [K04459; EC 3.1.3.16, 3.1.3.48]
  NTRK1 (112953544): high affinity nerve growth factor receptor [K03176; EC 2.7.10.1]
  CACNA1G (112953650): voltage-dependent T-type calcium channel subunit alpha-1G [K04854]
  MAP2K6 (112953655): dual specificity mitogen-activated protein kinase kinase 6 [K04433; EC 2.7.12.2]
  GRB2 (112953666): growth factor receptor-bound protein 2 [K04364]
  PRKCA (112953760): protein kinase C alpha type [K02677; EC 2.7.11.13]
  CACNG4 (112953764): voltage-dependent calcium channel gamma-4 subunit [K04869]
  CACNG1 (112953766): voltage-dependent calcium channel gamma-1 subunit [K04866]
  CACNG5 (112953768): voltage-dependent calcium channel gamma-5 subunit [K04870]
  IKBKB (112953853): inhibitor of nuclear factor kappa-B kinase subunit beta [K07209; EC 2.7.11.10]
  TEK (112953948): angiopoietin-1 receptor [K05121; EC 2.7.10.1]
  MAX (112954044): protein max [K04453]
  CSF1R (112954270): macrophage colony-stimulating factor 1 receptor [K05090; EC 2.7.10.1]
  PDGFRB (112954304): platelet-derived growth factor receptor beta [K05089; EC 2.7.10.1]
  FLT4 (112954364): vascular endothelial growth factor receptor 3 [K05097; EC 2.7.10.1]
  FGFR4 (112954421): fibroblast growth factor receptor 4 [K05095; EC 2.7.10.1]
  DUSP1 (112954502): dual specificity protein phosphatase 1 [K21278; EC 3.1.3.16, 3.1.3.48]
  MAPK9 (112954523): mitogen-activated protein kinase 9 isoform X1 [K04440; EC 2.7.11.24]
  CRK (112954570): adapter molecule crk isoform X1 [K04438]
  TAOK1 (112954593): serine/threonine-protein kinase TAO1 [K04429; EC 2.7.11.1]
  NLK (112954606): serine/threonine-protein kinase NLK [K04468; EC 2.7.11.24]
  NF1 (112954636): neurofibromin [K08052]
  MAP3K5 (112954904): mitogen-activated protein kinase kinase kinase 5 isoform X1 [K04426; EC 2.7.11.25]
  112954963: TGF-beta receptor type-2-like [K04388; EC 2.7.11.30]
  112954964: interleukin 1 receptor type I [K04386]
  FGF23 (112955051): fibroblast growth factor 23 [K22428]
  SRF (112955103): serum response factor isoform X1 [K04378]
  TGFB2 (112955150): transforming growth factor beta-2 [K13376]
  ERBB4 (112955177): LOW QUALITY PROTEIN: receptor tyrosine-protein kinase erbB-4 [K05085; EC 2.7.10.1]
  SOS1 (112955244): son of sevenless homolog 1 [K03099]
  AKT1 (112955351): RAC-alpha serine/threonine-protein kinase [K04456; EC 2.7.11.1]
  MAP3K8 (112955469): mitogen-activated protein kinase kinase kinase 8 [K04415; EC 2.7.11.25]
  AKT2 (112955491): RAC-beta serine/threonine-protein kinase [K04456; EC 2.7.11.1]
  CDC25B (112955546): M-phase inducer phosphatase 2 [K05866; EC 3.1.3.48]
  CACNA1B (112955797): voltage-dependent N-type calcium channel subunit alpha-1B [K04849]
  TRAF2 (112956027): TNF receptor-associated factor 2 isoform X1 [K03173; EC 2.3.2.27]
  KITLG (112956232): kit ligand [K05461]
  DUSP6 (112956250): dual specificity protein phosphatase 6 [K21946; EC 3.1.3.16, 3.1.3.48]
  FLT3 (112956313): LOW QUALITY PROTEIN: receptor-type tyrosine-protein kinase FLT3 [K05092; EC 2.7.10.1]
  FLT1 (112956318): vascular endothelial growth factor receptor 1 [K05096; EC 2.7.10.1]
  STK3 (112956500): serine/threonine-protein kinase 3 [K04412]
  HSPB1 (112956720): heat shock protein beta-1 [K04455]
  112956756: filamin-A-like [K04437]
  IRAK4 (112956803): interleukin-1 receptor-associated kinase 4 isoform X1 [K04733; EC 2.7.11.1]
  MAPK8 (112956827): mitogen-activated protein kinase 8 isoform X1 [K04440; EC 2.7.11.24]
  TNFRSF1A (112956891): tumor necrosis factor receptor superfamily member 1A [K03158]
  MAPK8IP2 (112956917): C-Jun-amino-terminal kinase-interacting protein 2 [K04435]
  DUSP5 (112957075): dual specificity protein phosphatase 5 isoform X1 [K04459; EC 3.1.3.16, 3.1.3.48]
  FGFR2 (112957077): fibroblast growth factor receptor 2 isoform X1 [K05093; EC 2.7.10.1]
  NFKB2 (112957093): nuclear factor NF-kappa-B p100 subunit [K04469]
  FGF8 (112957145): fibroblast growth factor 8 [K04358]
  EGF (112957256): pro-epidermal growth factor [K04357]
  PPP3CA (112957292): serine/threonine-protein phosphatase 2B catalytic subunit alpha isoform isoform X1 [K04348; EC 3.1.3.16]
  LAMTOR3 (112957312): ragulator complex protein LAMTOR3 [K04370]
  NFKB1 (112957315): nuclear factor NF-kappa-B p105 subunit isoform X1 [K02580]
  CDC42 (112957357): cell division control protein 42 homolog isoform X1 [K04393]
  VEGFA (112957523): vascular endothelial growth factor A isoform X1 [K05448]
  RASGRP3 (112957536): ras guanyl-releasing protein 3 isoform X1 [K12362]
  MAP2K4 (112957684): dual specificity mitogen-activated protein kinase kinase 4 isoform X1 [K04430; EC 2.7.12.2]
  FAS (112957695): tumor necrosis factor receptor superfamily member 6 isoform X1 [K04390]
  SOS2 (112957763): son of sevenless homolog 2 [K03099]
  ANGPT1 (112957867): angiopoietin-1 [K05465]
  FOS (112957980): proto-oncogene c-Fos [K04379]
  RASGRP1 (112958022): RAS guanyl-releasing protein 1 [K04350]
  PGF (112958057): placenta growth factor [K05448]
  112958059: placenta growth factor [K16859]
  TGFB3 (112958062): transforming growth factor beta-3 [K13377]
  112958101: mitogen-activated protein kinase kinase kinase 3-like [K04421; EC 2.7.11.25]
  MYD88 (112958106): myeloid differentiation primary response protein MyD88 [K04729]
  RPS6KA3 (112958156): ribosomal protein S6 kinase alpha-3 isoform X1 [K04373; EC 2.7.11.1]
  MAP3K12 (112958220): mitogen-activated protein kinase kinase kinase 12 [K04423; EC 2.7.11.25]
  ATF2 (112958230): cyclic AMP-dependent transcription factor ATF-2 [K04450]
  CACNA2D4 (112958338): voltage-dependent calcium channel subunit alpha-2/delta-4 [K04861]
  HGF (112958373): hepatocyte growth factor [K05460]
  CACNA2D1 (112958375): voltage-dependent calcium channel subunit alpha-2/delta-1 isoform X1 [K04858]
  CACNG2 (112958443): voltage-dependent calcium channel gamma-2 subunit isoform X1 [K04867]
  PTPRR (112958862): receptor-type tyrosine-protein phosphatase R [K04458; EC 3.1.3.48]
  RAP1B (112958867): ras-related protein Rap-1b [K07836]
  PTPN7 (112959118): tyrosine-protein phosphatase non-receptor type 7 [K18019; EC 3.1.3.48]
  CACNA1S (112959119): voltage-dependent L-type calcium channel subunit alpha-1S [K04857]
  ELK4 (112959180): ETS domain-containing protein Elk-4 [K04376]
  MAPK13 (112959234): mitogen-activated protein kinase 13 [K04441; EC 2.7.11.24]
  MAPK14 (112959267): mitogen-activated protein kinase 14 isoform X1 [K04441; EC 2.7.11.24]
  112959347: mitogen-activated protein kinase kinase kinase 21-like [K17534; EC 2.7.11.25]
  PPP5C (112959394): serine/threonine-protein phosphatase 5 [K04460; EC 3.1.3.16]
  GADD45G (112959404): growth arrest and DNA damage-inducible protein GADD45 gamma [K04402]
  ARTN (112959411): artemin [K25415]
  MYC (112959422): myc proto-oncogene protein [K04377]
  EPHA2 (112959540): ephrin type-A receptor 2 [K05103; EC 2.7.10.1]
  PPM1A (112959662): protein phosphatase 1A isoform X1 [K04457; EC 3.1.3.16]
  MAPK11 (112959724): mitogen-activated protein kinase 11 [K04441; EC 2.7.11.24]
  MAPK12 (112959727): mitogen-activated protein kinase 12 [K04441; EC 2.7.11.24]
  RAC1 (112959749): ras-related C3 botulinum toxin substrate 1 isoform X1 [K04392]
  PDGFA (112959759): platelet-derived growth factor subunit A isoform X1 [K04359]
  MRAS (112959825): ras-related protein M-Ras [K07831]
  CACNA1H (112959834): voltage-dependent T-type calcium channel subunit alpha-1H [K04855]
  MAPK8IP3 (112959872): C-Jun-amino-terminal kinase-interacting protein 3 isoform X1 [K04436]
  PRKCB (112959897): protein kinase C beta type isoform X1 [K19662; EC 2.7.11.13]
  CACNG3 (112959945): voltage-dependent calcium channel gamma-3 subunit [K04868]
  MAP2K3 (112960040): dual specificity mitogen-activated protein kinase kinase 3 isoform X1 [K04432; EC 2.7.12.2]
  GNA12 (112960066): guanine nucleotide-binding protein subunit alpha-12 [K04346]
  CACNB1 (112960203): voltage-dependent L-type calcium channel subunit beta-1 [K04862]
  DUSP3 (112960209): dual specificity protein phosphatase 3 [K17614; EC 3.1.3.16, 3.1.3.48]
  MAP3K3 (112960230): mitogen-activated protein kinase kinase kinase 3 [K04421; EC 2.7.11.25]
  MAPT (112960247): microtubule-associated protein tau isoform X1 [K04380]
  RPS6KA6 (112960385): ribosomal protein S6 kinase alpha-6 [K04373; EC 2.7.11.1]

Compounds on the reference map, across all species:
Calcium cation; Diacylglycerol; Lipopolysaccharide; 3',5'-Cyclic AMP; D-myo-Inositol 1,4,5-trisphosphate

Diseases:
  Short-rib thoracic dysplasia (H02157)

Related pathways:
  Phosphatidylinositol signaling system; Cell cycle; p53 signaling pathway; Apoptosis; Wnt signaling pathway
